Proqueforti (Penicillium-GEMs): 3-phosphoinositide degradation
Organism: Penicillium roqueforti
4 reactions and 4 genes.
The model file names no subsystems; reactions are grouped by the subsystem or pathway that their identifiers have in BiGG, VMH, KEGG or MetaCyc, so a group may be only a fragment of its pathway.

- H2O + a 1-phosphatidyl-1D-myo-inositol 3,4-bisphosphate => a 1-phosphatidyl-1D-myo-inositol 4-phosphate + phosphate in the CCO-CYTOSOL. no name ENZRXN-17058, encoded by LCP9604111_9114 [PROQFM164_S06g000074].
- H2O + a 1-phosphatidyl-1D-myo-inositol 4-phosphate => an L-1-phosphatidyl-inositol + phosphate in the CCO-CYTOSOL. no name ENZRXN-17113, encoded by LCP9604111_6360 [PROQFM164_S01g000500].
- H2O + a 1-phosphatidyl-1D-myo-inositol 3-phosphate => an L-1-phosphatidyl-inositol + phosphate in the CCO-CYTOSOL. no name ENZRXN-17105, encoded by PROQFM164_S03g000531.
- a 1-phosphatidyl-1D-myo-inositol 4,5-bisphosphate + H2O => phosphate + a 1-phosphatidyl-1D-myo-inositol 4-phosphate in the CCO-CYTOSOL. no name ENZRXNT9-772, encoded by PROQFM164_S02g002608.